UDP-α-D-xylose biosynthesis

Organism: Ricinus communis
Source: CastorbeanCyc enzyme list, placed on PMN pathways by enzyme name (computationally predicted pathway/genome database)

Reactions in order:
[UDP-α-D-glucuronate biosynthesis (from UDP-glucose)]
1. UDP-α-D-glucose + H2O + 2 NAD+ => UDP-α-D-glucuronate + 2 NADH + 3 H+ (EC 1.1.1.22; UGD-RXN)
   enzyme: UDP-glucose 6-dehydrogenase, encoded by 47378.T000001, 30138.T000178, 30174.T000524, 30174.T000528, 30174.T000529, 33997.T000001
2. UDP-α-D-glucuronate + H+ => UDP-α-D-xylose + CO2 (EC 4.1.1.35; UDP-GLUCURONATE-DECARBOXYLASE-RXN)
   enzyme: UDP-xylose synthase, encoded by 27917.T000003, 29986.T000033, 29991.T000009, 29585.T000006, 29876.T000014

Genes (11): 47378.T000001, 30138.T000178, 30174.T000524, 30174.T000528, 30174.T000529, 33997.T000001, 27917.T000003, 29986.T000033, 29991.T000009, 29585.T000006, 29876.T000014

Identifier: PWY-4821
Synonyms: UDP-xylose biosynthesis; UDP-D-xylose biosynthesis
Pathway class: UDP-sugar Biosynthesis
Part of: UDP-sugars interconversion
Sub-pathways: UDP-α-D-glucuronate biosynthesis (from UDP-glucose)
Linked pathways: UDP-α-D-glucose -> UDP-α-D-glucose biosynthesis I
Evidence in the reference record: computational

Summary (from the reference record of this pathway):
General Information: UDP-xylose (UDP-Xyl) is a nucleotide sugar involved in the synthesis of diverse plant cell wall hemicellulose (xyloglucan, xylan) and minor plant metabolites. Moreover, UDP-Xyl is required for the synthesis of glycoproteins, animal proteoglycans and fungal polysaccharides (for review see [PMID 12481102]). This Pathway in Plants: In plants, the biosynthesis of UDP-Xyl occurs both in the cytosol and in membrane-bound compartments. The major biosynthesis route occurs through the conversion of UDP-glucose (UDP-Glc). This conversion involves two enzymatic steps: the oxidation of UDP-Glc to UDP-glucuronate (UDP-GlcA) by a UDP-Glc dehydrogenase and the subsequent decarboxylation to UDP-Xyl by a UDP-GlcA decarboxylase. Regulation of these enzymes is important in understanding the partitioning of carbon into hemicellulose away from starch, sucrose and cellulose, which are irreversible processes. Biochemical evidence suggests that the timing of expression of UDP-Glc dehydrogenase and to some extent that of UDP-GlcA decarboxylase may control the flux of carbon into hemicellulose in vascular differentiating tissues. Key Notes on the Enzymes: In plants, two different types of UDP-Glc dehydrogenases have been identified so far: the first type, exemplified by the UDP-Glc dehydrogenase isolated from soybean nodules [PMID 8938413], has a unique catalytic activity towards UDP-Glc (EC 1.1.1.22); the second type exemplified by the mammalian-like tobacco dehydrogenase [PMID 15821883] has dual dehydrogenase activities towards UDP-Glc (EC 1.1.1.22) and ethanol (EC 1.1.1.1). Similarly, biochemical analysis of UDP-glucuronate decarboxylases suggests that this enzyme may come in different forms [PMID 15821883].
